Organism: Bos taurus

Inferred computationally, by protein orthology, from the curated human pathway; names of forms and residue numbers follow that pathway's proteins.

Steps in order:

(1) PANK1/3 phosphorylate PanK
Inputs: ATP + PanK
Outputs: PPanK + ADP + H+
Location: cytosol
Catalyst: PANK1/3, pantothenate kinase activity (EC 2.7.1.33)
Where:
  PanK = (R)-pantothenate
  PPanK = (R)-4'-phosphonatopantothenate(3-)
  PANK1/3 = any of PANK1, PANK3
PMID: 36983025, 14523052, 12095677, 11479594, 15893380
Follows, from another pathway: SLC5A6 cotransports extracellular PanK and 2Na+ to cytosol
Leads to: step 3
Leads on, in another pathway, to: Vanin hydrolyses pantetheine to PanK, 2AET

(2) PANK2 phosphorylates PanK
Inputs: ATP + PanK
Outputs: PPanK + ADP + H+
Location: cytosol
Catalyst: PANK2(141-570) [mitochondrial intermembrane space], pantothenate kinase activity (EC 2.7.1.33)
Negative regulators: CoA-SH
Where:
  CoA-SH = coenzyme A(4-)
PMID: 16272150, 17242360, 15105273, 11479594, 12554685, 16040613
Follows, from another pathway: SLC5A6 cotransports extracellular PanK and 2Na+ to cytosol
Leads to: step 3

(3) 2xPPCS ligates PPanK with Cys
Inputs: PPanK + L-Cys + ATP
Outputs: PPC + PPi + AMP + H+
Location: cytosol
Catalyst: 2xPPCS, phosphopantothenate--cysteine ligase activity (EC 6.3.2.5)
Where:
  L-Cys = L-cysteine zwitterion
  PPC = N-[(R)-4-phosphonatopantothenoyl]-L-cysteinate(3-)
  2xPPCS = complex of 2 PPCS
PMID: 12906824, 11923312
Leads to: step 4

(4) 3xPPCDC:3FMN decarboxylates PPC
Inputs: PPC + H+
Outputs: PPANT + CO2
Location: cytosol
Catalyst: 3xPPCDC:3xFMN, phosphopantothenoylcysteine decarboxylase activity (active unit: PPCDC) (EC 4.1.1.36)
Where:
  PPANT = D-pantetheine 4'-phosphate(2-)
  3xPPCDC:3xFMN = complex of 3 FMN, 3 PPCDC
PMID: 15581364, 11923312
Leads to: step 5
Leads on, in another pathway, to: PANK4 hydrolyzes PPANT to pantetheine

(5) Adenylation of phosphopantetheine
Inputs: PPANT + ATP + H+
Outputs: DP-CoA + PPi
Location: cytosol
Catalyst: COASY [mitochondrial outer membrane], pantetheine-phosphate adenylyltransferase activity (EC 2.7.7.3)
Where:
  DP-CoA = 3'-dephospho-CoA(2-)
PMID: 14514684, 11994049
Leads to: step 6, step 7

(6) COASY phosphorylates DP-CoA
Inputs: DP-CoA + ATP
Outputs: ADP + CoA-SH + H+
Location: cytosol
Catalyst: COASY [mitochondrial outer membrane], dephospho-CoA kinase activity (EC 2.7.1.24)
PMID: 14514684, 11994049
Leads on, in another pathway, to: Phosphopantetheine conjugation of the ACP domain of FAS; CoA(out) <=> CoA(in); ADP(in) + CoA(out) => ADP(out) + CoA(in)

(7) DCAKD phosphorylates DP-CoA
Inputs: DP-CoA + ATP
Outputs: ADP + CoA-SH + H+
Location: cytosol
Catalyst: DCAKD [mitochondrial outer membrane], dephospho-CoA kinase activity (EC 2.7.1.24)
PMID: 11923312

Genes (7): COASY, DCAKD, PANK1, PANK2, PANK3, PPCDC, PPCS

Name of the pathway: Coenzyme A biosynthesis
Reactome R-BTA-196783; GO: coenzyme A biosynthetic process (GO:0015937)

Part of: Vitamin B5 (pantothenate) metabolism

PMID: 2981478, 13032008, 11158296, 11923312, 15893380